EMBL GEMs Mycoplasma mycoides subsp mycoides SC str PG1: Fatty Acid Metabolism
Organism: Mycoplasma mycoides subsp mycoides SC str PG1
4 reactions.
The model file names no subsystems; reactions are grouped by the subsystem or pathway that their identifiers have in BiGG, VMH, KEGG or MetaCyc, so a group may be only a fragment of its pathway.

1. FAO10
   ATP + 9 Coenzyme A + 7 Flavin adenine dinucleotide oxidized + 8 H2O + 8 Nicotinamide adenine dinucleotide + Octadecenoate (n-C18:1) → 9 Acetyl-CoA + AMP + 7 Flavin adenine dinucleotide reduced + 8 H+ + 8 Nicotinamide adenine dinucleotide - reduced + Diphosphate  (cytosol)

2. Fatty acid oxidation (octadecanoate)
   ATP + 9 Coenzyme A + 8 Flavin adenine dinucleotide oxidized + 8 H2O + 8 Nicotinamide adenine dinucleotide + Octadecanoate (n-C18:0) → 9 Acetyl-CoA + AMP + 8 Flavin adenine dinucleotide reduced + 8 H+ + 8 Nicotinamide adenine dinucleotide - reduced + Diphosphate  (cytosol)

3. FAS200
   3 H+ + Malonyl-CoA + 2 Nicotinamide adenine dinucleotide phosphate - reduced + Octadecanoate (n-C18:0) → CO2 + Coenzyme A + H2O + 2 Nicotinamide adenine dinucleotide phosphate + Arachidic acid  (cytosol)

4. PLIPA1E160, EC 3.1.1.32
   H2O + Phosphatidylethanolamine (dihexadecanoyl, n-C16:0) → 2-Acyl-sn-glycero-3-phosphoethanolamine (n-C16:0) + H+ + Hexadecanoate (n-C16:0)  (cytosol)